Carbohydrate metabolism > starch metabolism > granule initiation > initiation factor (MFP1)
Cucumis sativus L., MapMan bin assignment (PLAZA 5.0)

Identifier: 3.2.1.4
Parent bin: Carbohydrate metabolism > starch metabolism > granule initiation

Genes assigned to this bin (1):
- CsaV3_7G033140
